Organism: Homo sapiens

Predicted complexes listed under this subunit:
1. SLC25A35, [this subunit] [hu.MAP3]
2. ARHGEF40, [this subunit] [hu.MAP3]
3. FAM86B2, ARHGEF40, [this subunit] [hu.MAP3]
4. FAM86B2, SLC25A35, ARHGEF40, [this subunit] [hu.MAP3]

Subunit: LPAR4